Cytoskeleton organisation > microtubular network > microtubule Tubulin heterodimer formation > gamma-Tubulin Ring Complex (gamma-TuRC) > component GCP6
Solanum lycopersicum, MapMan bin assignment (PLAZA 5.0)

Identifier: 20.1.2.1.6
Parent bin: Cytoskeleton organisation > microtubular network > microtubule Tubulin heterodimer formation > gamma-Tubulin Ring Complex (gamma-TuRC)

Genes assigned to this bin (1):
- Solyc11g071570.3
